# Glycerolipid metabolism - Australozyma saopauloensis
KEGG pathway asau00561
Organism: Australozyma saopauloensis (Eukaryotes > Fungi > Ascomycetes > Pichiomycetes)
Derived from the reference map by orthology, which does not show that the pathway is active here.
Class: Metabolism > Lipid metabolism

## Acylglycerol degradation (module M00098, complete in this genome)
1) Triacylglycerol => 1,2-Diacyl-sn-glycerol. Triacylglycerol + H2O <=> 1,2-Diacyl-sn-glycerol + Fatty acid (R02250, EC 3.1.1.3). Catalysed by triacylglycerol lipase: PUMCH_000495 (88171564); TAG lipase / steryl ester hydrolase / phospholipase A2 / LPA acyltransferase: PUMCH_000716 (88171784); TAG lipase / lysophosphatidylethanolamine acyltransferase: PUMCH_005071 (88176130); lipase ATG15: ATG15 (88175514).
2) 1,2-Diacyl-sn-glycerol => 1-Acylglycerol. 1,2-Diacyl-sn-glycerol + H2O <=> 1-Acylglycerol + Fatty acid (R02687, EC 3.1.1.3). Catalysed by triacylglycerol lipase: PUMCH_000495; TAG lipase / steryl ester hydrolase / phospholipase A2 / LPA acyltransferase: PUMCH_000716; TAG lipase / lysophosphatidylethanolamine acyltransferase: PUMCH_005071; lipase ATG15: ATG15.
3) 1-Acylglycerol => Glycerol. 1-Acylglycerol + H2O <=> Glycerol + Fatty acid (R01351, EC 3.1.1.23). Catalysed by acylglycerol lipase: PUMCH_000656 (88171724).

## Triacylglycerol biosynthesis (module M00089, partly present)
1) sn-Glycerol 3-phosphate => 1-Acyl-sn-glycerol 3-phosphate. sn-Glycerol 3-phosphate + Acyl-CoA <=> 1-Acyl-sn-glycerol 3-phosphate + CoA (R00851, EC 2.3.1.15). Catalysed by glycerol-3-phosphate O-acyltransferase / dihydroxyacetone phosphate acyltransferase: SCT2 (88171291), SCT1 (88171613).
2) 1-Acyl-sn-glycerol 3-phosphate => Phosphatidate. Phosphatidate + CoA <=> 1-Acyl-sn-glycerol 3-phosphate + Acyl-CoA (R02241, EC 2.3.1.51). Catalysed by lysophosphatidate acyltransferase: SLC1 (88175119); lysophospholipid acyltransferase: LPT1 (88173982); TAG lipase / steryl ester hydrolase / phospholipase A2 / LPA acyltransferase: PUMCH_000716; 1-acylglycerol-3-phosphate O-acyltransferase: PUMCH_002255 (88173320).
3) Phosphatidate => 1,2-Diacyl-sn-glycerol. Phosphatidate + H2O <=> 1,2-Diacyl-sn-glycerol + Orthophosphate (R02239, EC 3.1.3.4). Catalysed by phosphatidate phosphatase LPIN: SMP2 (88173603); diacylglycerol diphosphate phosphatase / phosphatidate phosphatase: PUMCH_000912 (88171980), PUMCH_001069 (88172137), PUMCH_001469 (88172534).
4) 1,2-Diacyl-sn-glycerol => Triacylglycerol. Reaction R02251. No gene is listed for this step.

## Further reactions
sn-Glycerol 3-phosphate => Glycerol. sn-Glycerol 3-phosphate + H2O <=> Glycerol + Orthophosphate (R00841, EC 3.1.3.21). Catalysed by glycerol-1-phosphatase: RHR2 (88172775).
Glycerol => sn-Glycerol 3-phosphate. ATP + Glycerol <=> ADP + sn-Glycerol 3-phosphate (R00847, EC 2.7.1.30). Catalysed by glycerol kinase: GUT1 (88172777).
1,2-Diacyl-sn-glycerol => Triacylglycerol. Phospholipid + 1,2-Diacyl-sn-glycerol <=> Lysophospholipid + Triacylglycerol (R05333, EC 2.3.1.158). Catalysed by phospholipid:diacylglycerol acyltransferase: LRO1 (88173956).
Glycerone => Glycerone phosphate. ATP + Glycerone <=> ADP + Glycerone phosphate (R01011, EC 2.7.1.29). Catalysed by triose/dihydroxyacetone kinase / FAD-AMP lyase (cyclizing): DAK2 (88175438).
D-Glyceraldehyde <=> D-Glycerate. D-Glyceraldehyde + NAD+ + H2O <=> D-Glycerate + NADH + H+ (R01752, EC 1.2.1.3). Catalysed by aldehyde dehydrogenase (NAD+): PUMCH_000497 (88171566), ALD5 (88175405), PUMCH_005058 (88176117).
D-Glycerate => 3-Phospho-D-glycerate. ATP + D-Glycerate <=> ADP + 3-Phospho-D-glycerate (R01514, EC 2.7.1.31). Catalysed by D-glycerate 3-kinase: PUMCH_004251 (88175312).
Glycerol <=> Glycerone. Glycerol + NADP+ <=> Glycerone + NADPH + H+ (R01039, EC 1.1.1.156). Catalysed by glycerol 2-dehydrogenase (NADP+): PUMCH_001742 (88172807).
Glycerol <=> D-Glyceraldehyde. Glycerol + NADP+ <=> D-Glyceraldehyde + NADPH + H+ (R01041, EC 1.1.1.2). Catalysed by alcohol dehydrogenase (NADP+): PUMCH_001626 (88172691).

## Modules complete in this genome
Acylglycerol degradation (M00098)
